Complex: Predicted complex CHGA-SAPCD2
Organism: Homo sapiens
Complex Portal accession: CPX-16230

Components:
- CHGA (Chromogranin-A, UniProt P10645)
- SAPCD2 (Suppressor APC domain-containing protein 2, UniProt Q86UD0)

hu.MAP: huMAP3_04502.1
Evidence: machine learning method evidence used in automatic assertion (ECO:0008004)